Pathway: Integrated stress response (ISR) signaling pathway - Campylobacter porcelli
KEGG pathway camy04156
Organism: Campylobacter porcelli (Prokaryotes > Bacteria > Campylobacterota > Campylobacter)
Derived from the reference map by orthology, which does not show that the pathway is active here.
Class: Cellular Processes > Cell growth and death

[Genes]
* dnaK (CSUIS_0931): molecular chaperone DnaK [K04043]
* groEL (CSUIS_0337): chaperonin GroEL [K04077; EC 5.6.1.7]
* htpG (CSUIS_0797): molecular chaperone HtpG [K04079]
